# Nutrient uptake > sulfur assimilation > sulfate assimilation > Fd-dependent sulfite reductase (SIR)

Organism: Chara braunii
Source: MapMan bin assignment (PLAZA 5.0)

Genes assigned to this bin (1):
- CBR_g23983

Identifier: 25.2.1.4
Parent bin: Nutrient uptake > sulfur assimilation > sulfate assimilation
